Vesicle trafficking > endocytic trafficking > ESCRT-mediated sorting > VPS4-VTA1 ESCRT-disassembly complex
Coffea canephora, MapMan bin assignment (PLAZA 5.0)

Identifier: 22.4.1.4
Parent bin: Vesicle trafficking > endocytic trafficking > ESCRT-mediated sorting
Child terms with annotated genes: Vesicle trafficking > endocytic trafficking > ESCRT-mediated sorting > VPS4-VTA1 ESCRT-disassembly complex > ATPase component VPS4/SKD1 (1); Vesicle trafficking > endocytic trafficking > ESCRT-mediated sorting > VPS4-VTA1 ESCRT-disassembly complex > regulatory component VTA1 (1)

Vesicle trafficking > endocytic trafficking > ESCRT-mediated sorting > VPS4-VTA1 ESCRT-disassembly complex > ATPase component VPS4/SKD1 (1):
- Cc01_g09390

Vesicle trafficking > endocytic trafficking > ESCRT-mediated sorting > VPS4-VTA1 ESCRT-disassembly complex > regulatory component VTA1 (1):
Cc05_g14340
